Organism: Stenotrophomonas terrae. Proteins placed by automatic annotation (unreviewed entries).

Sub-pathway: GDP-alpha-D-mannose from alpha-D-mannose 1-phosphate (GTP route)
Step 1 of 1: mannose-1-phosphate guanylyltransferase (EC 2.7.7.13). Genes: cpsB (ABB27_05885, A0A0R0CHK2)
  alpha-D-mannose 1-phosphate + GTP + H(+) = GDP-alpha-D-mannose + diphosphate [RHEA:15229]

Pathway: GDP-alpha-D-mannose biosynthesis (nucleotide-sugar biosynthesis) in Stenotrophomonas terrae.
